Organism: Chlamydomonas reinhardtii
Source: ChlamyCyc 9.0 (computationally predicted pathway/genome database)

Steps:
1. S-adenosyl-L-methionine + chloride => S-adenosyl-L-homocysteine + methyl chloride (EC 2.1.1.165)
   no enzyme is linked to this step in the database
2. S-adenosyl-L-methionine + iodide => S-adenosyl-L-homocysteine + methyl iodide (EC 2.1.1.165)
   enzyme: halide ion methyltransferase, encoded by Cre11.g475550, Cre04.g215600, Cre12.g550200, Cre02.g095134; evidence: computational
3. S-adenosyl-L-methionine + bromide => S-adenosyl-L-homocysteine + methyl bromide (EC 2.1.1.165)
   no enzyme is linked to this step in the database
   follows step 1

Genes (4): Cre11.g475550, Cre04.g215600, Cre12.g550200, Cre02.g095134

Pathway name: methylhalides biosynthesis (plants)

Identifier: PWY-6730
Synonyms: biogenesis of methylhalides (plants)
Pathway class: Other Biosynthesis
Evidence: computational

Summary:
Supporting evidence for this pathway in Chlamydomonas reinhardtii: Enzyme(s) that catalyzes one or more of the key reactions in this pathway were predicted in Chlamydomonas reinhardtii.

Summary from MetaCyc:

In recent years the destruction of the ozone layer due to the action of halogen radicals and its negative effects on earth has occupied scientific and popular imagination. Methyl halides from biogenic emissions are the main transporters of halogen radicals from the atmosphere to stratosphere. Of the halides, methyl chloride is the most abundant and is released from specific fungi and plants and by the burning of biomass. methyl bromide, which was extensively used as a soil fumigant and is known to strongly deplete stratospheric ozone, has been prohibited in recent times, but is produced by some marine organisms. methyl iodide has lesser half life that methyl chloride and methyl bromide but is known to affect the formation of marine aerosol formation and cloud condensation nuclei [PMID 10508052]. 

The anthropogenic, marine and terrestrial biogenic sources of halides are known [PMID 11791711, 10508052], but the mechanisms of biosynthesis are poorly understood. The enzymes involved are halide ion methyltransferase (HMT) and halide/thiol methyltransferase (HTMT). Several flowering plant families are involved in the formation of methyl halides [PMID 2371563, 7721844].
